Organism: Trichophyton rubrum CBS 118892. Proteins placed by automatic annotation (unreviewed entries).

Member: glycine hydroxymethyltransferase (EC 2.1.2.1). Genes: TERG_00708 (F2SCV9), TERG_00976 (F2SEC6)
  (6R)-5,10-methylene-5,6,7,8-tetrahydrofolate + glycine + H2O = (6S)-5,6,7,8-tetrahydrofolate + L-serine [RHEA:15481]
Member: formate--tetrahydrofolate ligase (EC 6.3.4.3). Genes: TERG_06077 (F2SUC9)
  (6S)-5,6,7,8-tetrahydrofolate + formate + ATP = (6R)-10-formyltetrahydrofolate + ADP + phosphate [RHEA:20221]
Other members. Genes: TERG_04556 (F2SNP6), TERG_04751 (F2SQ86)

Pathway: tetrahydrofolate interconversion (one-carbon metabolism) in Trichophyton rubrum CBS 118892.
